MapMan bin: Chromatin organisation > DNA methylation > ROS1-mediated DNA demethylation > ROS1-recruitment complex
Species: Lolium perenne
Database: MapMan bin assignment (PLAZA 5.0)
Identifier: 12.5.3.2
Parent bin: Chromatin organisation > DNA methylation > ROS1-mediated DNA demethylation
Child terms with annotated genes: Chromatin organisation > DNA methylation > ROS1-mediated DNA demethylation > ROS1-recruitment complex > component IDM1 (3); Chromatin organisation > DNA methylation > ROS1-mediated DNA demethylation > ROS1-recruitment complex > transposon-derived factor HDP1 (1)

Chromatin organisation > DNA methylation > ROS1-mediated DNA demethylation > ROS1-recruitment complex > component IDM1 (3):
V3.Lp_chr1_0G14044 V3.Lp_chr2_0G16916 V3.Lp_chr7_0.1G4176

Chromatin organisation > DNA methylation > ROS1-mediated DNA demethylation > ROS1-recruitment complex > transposon-derived factor HDP1 (1):
V3.Lp_chr4_0G20164
